Organism: Kribbella jejuensis. Proteins placed by automatic annotation (unreviewed entries).

Sub-pathway: (S)-tetrahydrodipicolinate from L-aspartate
Step 1 of 4: aspartate kinase (EC 2.7.2.4). Genes: FB475_3566 (A0A542EVL4)
  L-aspartate + ATP = 4-phospho-L-aspartate + ADP [RHEA:23776]
Step 2 of 4: aspartate-semialdehyde dehydrogenase (EC 1.2.1.11). Genes: asd (FB475_5462, A0A542EB63), asd (FB475_3567, A0A542EVL9)
  L-aspartate 4-semialdehyde + phosphate + NADP(+) = 4-phospho-L-aspartate + NADPH + H(+) [RHEA:24284]
Step 3 of 4: 4-hydroxy-tetrahydrodipicolinate synthase (EC 4.3.3.7). Genes: dapA (FB475_6907, A0A542DA18)
  L-aspartate 4-semialdehyde + pyruvate = (2S,4S)-4-hydroxy-2,3,4,5-tetrahydrodipicolinate + H2O + H(+) [RHEA:34171]
Step 4 of 4: 4-hydroxy-tetrahydrodipicolinate reductase (EC 1.17.1.8). Genes: dapB (FB475_6920, A0A542DA31)
  (S)-2,3,4,5-tetrahydrodipicolinate + NADP(+) + H2O = (2S,4S)-4-hydroxy-2,3,4,5-tetrahydrodipicolinate + NADPH + H(+) [RHEA:35331]
  (S)-2,3,4,5-tetrahydrodipicolinate + NAD(+) + H2O = (2S,4S)-4-hydroxy-2,3,4,5-tetrahydrodipicolinate + NADH + H(+) [RHEA:35323]

Sub-pathway: LL-2,6-diaminopimelate from (S)-tetrahydrodipicolinate (succinylase route)
Step 1 of 3: 2,3,4,5-tetrahydropyridine-2,6-dicarboxylate N-succinyltransferase (EC 2.3.1.117). Genes: dapD (FB475_1454, A0A542EPR7)
  (S)-2,3,4,5-tetrahydrodipicolinate + succinyl-CoA + H2O = (S)-2-succinylamino-6-oxoheptanedioate + CoA [RHEA:17325]

Sub-pathway: DL-2,6-diaminopimelate from LL-2,6-diaminopimelate
Step 1 of 1: diaminopimelate epimerase (EC 5.1.1.7). Genes: dapF (FB475_0536, A0A542EM72)
  (2S,6S)-2,6-diaminopimelate = meso-2,6-diaminopimelate [RHEA:15393]

Sub-pathway: L-lysine from DL-2,6-diaminopimelate
Step 1 of 1: diaminopimelate decarboxylase (EC 4.1.1.20). Genes: lysA (FB475_0921, A0A542ENM3)
  meso-2,6-diaminopimelate + H(+) = L-lysine + CO2 [RHEA:15101]

Pathway: L-lysine biosynthesis via DAP pathway (amino-acid biosynthesis) in Kribbella jejuensis.
